MapMan bin: Protein translocation > chloroplast > inner envelope TIC translocation system > AAA-ATPase motor complex > FtsH12-FtsHi subcomplex
Species: Oryza alta
Database: MapMan bin assignment (PLAZA 5.0)
Identifier: 23.1.3.4.1
Parent bin: Protein translocation > chloroplast > inner envelope TIC translocation system > AAA-ATPase motor complex
Child terms with annotated genes: Protein translocation > chloroplast > inner envelope TIC translocation system > AAA-ATPase motor complex > FtsH12-FtsHi subcomplex > component FtsHi (2)

Protein translocation > chloroplast > inner envelope TIC translocation system > AAA-ATPase motor complex > FtsH12-FtsHi subcomplex > component FtsHi (2):
- GWHGAZTO030002
- GWHGAZTO079684
